L-methionine biosynthesis via salvage pathway in Candidatus Ishikawaella capsulata Mpkobe

Class: Amino-acid biosynthesis. Proteins placed by automatic annotation (unreviewed entries).

Sub-pathway: S-methyl-5-thio-alpha-D-ribose 1-phosphate from S-methyl-5'-thioadenosine (hydrolase route)
Step 1 of 2: adenosylhomocysteine nucleosidase (EC 3.2.2.9); methylthioadenosine nucleosidase (EC 3.2.2.16). Genes: pfs (ICMP_207, C5WCL1)
  S-methyl-5'-thioadenosine + H2O = 5-(methylsulfanyl)-D-ribose + adenine [RHEA:13617]
  S-adenosyl-L-homocysteine + H2O = S-(5-deoxy-D-ribos-5-yl)-L-homocysteine + adenine [RHEA:17805]
  5'-deoxyadenosine + H2O = 5-deoxy-D-ribose + adenine [RHEA:29859]
